EMBL GEMs Friedmanniella flava CGMCC 4 6856: Amino acids and related molecules
Organism: Friedmanniella flava CGMCC 4 6856
5 reactions and 5 genes.
The model file names no subsystems; reactions are grouped by the subsystem or pathway that their identifiers have in BiGG, VMH, KEGG or MetaCyc, so a group may be only a fragment of its pathway.

1. Arginase, EC 3.5.3.1
   L-Arginine + H2O → Urea + L Ornithine  (cytosol)
   Genes: WP_091177722.1

2. Ornithine transaminase, EC 2.6.1.13
   2-Oxoglutarate + L Ornithine → L-Glutamate + L-Glutamate 5-semialdehyde  (cytosol)
   Genes: WP_091186856.1

3. D alanyl aminopeptidase, EC 3.4.13.22
   D-Alanyl-D-alanine + H2O → 2 D-Alanine  (extracellular space)
   Genes: WP_091178000.1

4. Gamma glutamyltransferase, EC 3.4.19, 3.4.19.13
   Reduced glutathione + H2O ⇌ Cys-Gly + L-Glutamate  (extracellular space)
   Genes: WP_091177651.1

5. Imidazolonepropionase, EC 3.5.2, 3.5.2.7
   H2O + 4-Imidazolone-5-propanoate → N-Formimidoyl-L-glutamate  (cytosol)
   Genes: WP_091186732.1